One subsystem of EMBL GEMs Zobellia uliginosa MAR 2009 138, a genome-scale metabolic model of Zobellia uliginosa MAR 2009 138: 32 reactions and 20 genes.
The model file names no subsystems; reactions are grouped by the subsystem or pathway that their identifiers have in BiGG, VMH, KEGG or MetaCyc, so a group may be only a fragment of its pathway.

- D-Alanyl-D-alanine + H2O => 2 D-Alanine in the cytosol. D-alanine-D-alanine dipeptidase (EC 3.4.13.22), encoded by WP_038231846.1.
- L-alanine-D-glutamate <=> L-alanine-L-glutamate in the cytosol. L-alanyl-gamma-glutamate epimerase (EC 5.1.1.20), encoded by WP_038232191.1.
- L-alanine-L-glutamate + H2O => L-Alanine + L-Glutamate in the cytosol. L-alanyl-gamma-L-glutamate peptidase (EC 3.4.13.18), encoded by WP_038233771.1.
- H2O + Two disacharide linked murein units, pentapeptide crosslinked tetrapeptide (A2pm->D-ala) (middle of chain) => Two linked disacharide pentapeptide and tetrapeptide murein units (uncrosslinked, middle of chain) in the periplasm. Murein D,D-endopeptidase (murein5px4p) (periplasm), encoded by WP_038232199.1.
- H2O + Three disacharide linked murein units (tetrapeptide crosslinked tetrapeptide (A2pm->D-ala) & tetrapeptide corsslinked tetrapeptide (A2pm->D-ala)) (middle of chain) => Three disacharide linked murein units (tetrapeptide crosslinked tetrapeptide (A2pm->D-ala), one uncrosslinked tetrapaptide) (middle of chain) in the periplasm. Murein D,D-endopeptidase (murein4px4px4p) (periplasm), encoded by WP_038232199.1.
- Three disacharide linked murein units (tetrapeptide crosslinked tetrapeptide (A2pm->D-ala), one uncrosslinked tetrapaptide) (middle of chain) => N-Acetyl-D-glucosamine(anhydrous)N-Acetylmuramyl-tetrapeptide + Two disacharide linked murein units, tetrapeptide corsslinked tetrapeptide (A2pm->D-ala) (middle of chain) in the periplasm. Murein lytic transglycosylase (murein4px4p4p) (periplasm), encoded by WP_038236775.1.
- N-Acetyl-D-glucosamine(anhydrous)N-Acetylmuramyl-tetrapeptide + H2O => L-alanine-D-glutamate-meso-2,6-diaminoheptanedioate-D-alanine + N-Acetyl-D-glucosamine(anhydrous)N-Acetylmuramic acid in the periplasm. N-Acetyl-D-glucosamine(anhydrous)N-Acetylmuramyl-tetrapeptide amidase (periplasm), encoded by WP_038234487.1 or WP_038239693.1 or WP_051915403.1.
- N-Acetyl-D-glucosamine(anhydrous)N-Acetylmuramic acid [periplasm] + H+ [periplasm] => N-Acetyl-D-glucosamine(anhydrous)N-Acetylmuramic acid [cytosol] + H+ [cytosol]. GlcNAc-anhMurNAc transport in via proton symport (periplasm), encoded by WP_038233742.1.
- N-Acetyl-D-glucosamine(anhydrous)N-Acetylmuramic acid + H2O => N-Acetyl-D-glucosamine + 1,6-anhydrous-N-Acetylmuramate in the cytosol. N-Acetyl-D-glucosamine(anhydrous)N-Acetylmuramyl beta -1,4-N-acetylglucosaminidase, encoded by WP_051915096.1.
- N-Acetyl-D-glucosamine + ATP => N-Acetyl-D-glucosamine 6-phosphate + ADP + H+ in the cytosol. N-acetylglucosamine kinase (EC 2.7.1.59), no gene assigned.
- 1,6-anhydrous-N-Acetylmuramate + ATP + H2O => N-acetylmuramate 6-phosphate + ADP + H+ in the cytosol. 1,6-anhydrous-N-Acetylmuramate kinase, encoded by WP_038233743.1.
- N-Acetyl-D-glucosamine(anhydrous)N-Acetylmuramyl-tetrapeptide [periplasm] + H+ [periplasm] => N-Acetyl-D-glucosamine(anhydrous)N-Acetylmuramyl-tetrapeptide [cytosol] + H+ [cytosol]. GlcNAc-anhMurNAc tetrapeptide transport in via proton symport (periplasm), encoded by WP_038233742.1.
- N-Acetyl-D-glucosamine(anhydrous)N-Acetylmuramyl-tetrapeptide + H2O => L-alanine-D-glutamate-meso-2,6-diaminoheptanedioate-D-alanine + N-Acetyl-D-glucosamine(anhydrous)N-Acetylmuramic acid in the cytosol. N-Acetyl-D-glucosamine(anhydrous)N-Acetylmuramyl-tetrapeptide amidase, encoded by WP_038234487.1 or WP_051915403.1.
- L-alanine-D-glutamate-meso-2,6-diaminoheptanedioate-D-alanine + H2O => L-alanine-D-glutamate-meso-2,6-diaminoheptanedioate + D-Alanine in the cytosol. Tetrapeptide L,D-carboxypeptidase, encoded by WP_038238960.1.
- L-alanine-D-glutamate-meso-2,6-diaminoheptanedioate + ATP + UDP-N-acetylmuramate => ADP + H+ + Phosphate + UDP-N-acetylmuramoyl-L-alanyl-D-gamma-glutamyl-meso-2,6-diaminopimelate in the cytosol. UDP-N-acetylmuramate:L-alanyl-gamma-D-glutamyl-meso-diaminopimelate ligase, encoded by WP_038240370.1.
- L-alanine-D-glutamate-meso-2,6-diaminoheptanedioate-D-alanine + ATP + UDP-N-acetylmuramate => ADP + H+ + Phosphate + UDP-N-acetylmuramoyl-L-alanyl-D-gamma-glutamyl-meso-2,6-diaminopimelate-D-alanine in the cytosol. UDP-N-acetylmuramate:L-alanyl-gamma-D-glutamyl-meso-diaminopimelate-D-alanine ligase, encoded by WP_038240370.1.
- H2O + UDP-N-acetylmuramoyl-L-alanyl-D-gamma-glutamyl-meso-2,6-diaminopimelate-D-alanine => D-Alanine + UDP-N-acetylmuramoyl-L-alanyl-D-gamma-glutamyl-meso-2,6-diaminopimelate in the cytosol. UDP-N-acetylmuramoyl-L-alanyl-D-gamma-glutamyl-meso-2,6-diaminopimelate-D-alanine L,D-carboxypeptidase, encoded by WP_038238960.1.
- N-Acetyl-D-glucosamine(anhydrous)N-Acetylmuramyl-tetrapeptide + H2O => D-Alanine + N-Acetyl-D-glucosamine(anhydrous)N-Acetylmuramyl-tripeptide in the cytosol. N-Acetyl-D-glucosamine(anhydrous)N-Acetylmuramyl-tetrapeptide L,D-carboxypeptidase, encoded by WP_038238960.1.
- N-Acetyl-D-glucosamine(anhydrous)N-Acetylmuramyl-tripeptide + H2O => L-alanine-D-glutamate-meso-2,6-diaminoheptanedioate + N-Acetyl-D-glucosamine(anhydrous)N-Acetylmuramic acid in the cytosol. N-Acetyl-D-glucosamine(anhydrous)N-Acetylmuramyl-tripeptide amidase, encoded by WP_038234487.1 or WP_051915403.1.
- N-Acetyl-D-glucosamine(anhydrous)N-Acetylmuramyl-tripeptide + H2O => N-Acetyl-D-glucosamine + 1,6-anhydrous-N-Acetylmuramyl-tripeptide in the cytosol. N-Acetyl-D-glucosamine(anhydrous)N-Acetylmuramyl-tripeptide beta -1,4-N-acetylglucosaminidase, encoded by WP_051915096.1.
- 1,6-anhydrous-N-Acetylmuramyl-tripeptide + H2O => L-alanine-D-glutamate-meso-2,6-diaminoheptanedioate + 1,6-anhydrous-N-Acetylmuramate in the cytosol. Anhydrous-N-Acetylmuramyl-tripeptide amidase, encoded by WP_038234487.1 or WP_051915403.1.
- N-Acetyl-D-glucosamine(anhydrous)N-Acetylmuramyl-tetrapeptide + H2O => N-Acetyl-D-glucosamine + 1,6-anhydrous-N-Acetylmuramyl-tetrapeptide in the cytosol. N-Acetyl-D-glucosamine(anhydrous)N-Acetylmuramyl-tetrapeptide beta -1,4-N-acetylglucosaminidase, encoded by WP_051915096.1.
- 1,6-anhydrous-N-Acetylmuramyl-tetrapeptide + H2O => L-alanine-D-glutamate-meso-2,6-diaminoheptanedioate-D-alanine + 1,6-anhydrous-N-Acetylmuramate in the cytosol. Anhydrous-N-Acetylmuramyl-tetrapeptide amidase, encoded by WP_038234487.1 or WP_051915403.1.
- 1,6-anhydrous-N-Acetylmuramyl-tetrapeptide + H2O => D-Alanine + 1,6-anhydrous-N-Acetylmuramyl-tripeptide in the cytosol. Anhydrous-N-Acetylmuramyl-tetrapeptide L,D-carboxypeptidase, encoded by WP_038238960.1.
- H2O + Two disacharide linked murein units, tetrapeptide corsslinked tetrapeptide (A2pm->D-ala) (middle of chain) => Two linked disacharide tetrapeptide murein units (uncrosslinked, middle of chain) in the periplasm. Murein D,D-endopeptidase (murein4px4p) (periplasm), encoded by WP_038232199.1.
- Two linked disacharide tetrapeptide murein units (uncrosslinked, middle of chain) => 2 N-Acetyl-D-glucosamine(anhydrous)N-Acetylmuramyl-tetrapeptide in the periplasm. Murein lytic transglycosylase (murein4p4p) (periplasm), encoded by WP_038236775.1.
- H2O + Two disacharide linked murein units, tripeptide crosslinked tripeptide (A2pm->A2pm) (middle of chain) => Two linked disacharide tripeptide murein units (uncrosslinked, middle of chain) in the periplasm. Murein L,D-endopeptidase (murein3px3p) (periplasm), encoded by WP_038232665.1 or WP_038235023.1 or WP_038235447.1 or WP_038236900.1 or WP_038237468.1 or WP_038237470.1 or WP_038238031.1.
- Two linked disacharide tripeptide murein units (uncrosslinked, middle of chain) => 2 N-Acetyl-D-glucosamine(anhydrous)N-Acetylmuramyl-tripeptide in the periplasm. Murein lytic transglycosylase (murein3p3p) (periplasm), encoded by WP_038236775.1.
- N-Acetyl-D-glucosamine(anhydrous)N-Acetylmuramyl-tripeptide + H2O => L-alanine-D-glutamate-meso-2,6-diaminoheptanedioate + N-Acetyl-D-glucosamine(anhydrous)N-Acetylmuramic acid in the periplasm. N-Acetyl-D-glucosamine(anhydrous)N-Acetylmuramyl-tripeptide amidase (periplasm), encoded by WP_038234487.1 or WP_038239693.1 or WP_051915403.1.
- N-Acetyl-D-glucosamine(anhydrous)N-Acetylmuramyl-tripeptide [periplasm] + H+ [periplasm] => N-Acetyl-D-glucosamine(anhydrous)N-Acetylmuramyl-tripeptide [cytosol] + H+ [cytosol]. GlcNAc-anhMurNAc tripeptide transport in via proton symport (periplasm), encoded by WP_038233742.1.
- H2O + Two disacharide linked murein units, pentapeptide corsslinked tripeptide (A2pm->A2pm) (middle of chain) => Two linked disacharide pentapeptide and tripeptide murein units (uncrosslinked, middle of chain) in the periplasm. Murein L,D-endopeptidase (murein5px3p) (periplasm), encoded by WP_038232665.1 or WP_038235023.1 or WP_038235447.1 or WP_038236900.1 or WP_038237468.1 or WP_038237470.1 or WP_038238031.1.
- Two linked disacharide tetrapeptide and tripeptide murein units (uncrosslinked, middle of chain) => N-Acetyl-D-glucosamine(anhydrous)N-Acetylmuramyl-tripeptide + N-Acetyl-D-glucosamine(anhydrous)N-Acetylmuramyl-tetrapeptide in the periplasm. Murein lytic transglycosylase (murein4p3p) (periplasm), encoded by WP_038236775.1.

Genes: WP_038238960.1, WP_038234487.1, WP_051915403.1, WP_038239693.1, WP_051915096.1, WP_038233742.1, WP_038231846.1, WP_038232191.1, WP_038233743.1, WP_038233771.1, WP_038232199.1, WP_038232665.1, WP_038235023.1, WP_038235447.1, WP_038236900.1, WP_038237468.1, WP_038237470.1, WP_038238031.1, WP_038236775.1, WP_038240370.1

Subsystem: Murein Recycling